L-histidine biosynthesis in Dendronalium phyllosphericum CENA369

Class: Amino-acid biosynthesis. Proteins placed by automatic annotation (unreviewed entries).

Sub-pathway: L-histidine from 5-phospho-alpha-D-ribose 1-diphosphate
Step 1 of 9: ATP phosphoribosyltransferase (EC 2.4.2.17). Genes: hisG (I8752_07260, A0A8J7I5M1)
  1-(5-phospho-beta-D-ribosyl)-ATP + diphosphate = 5-phospho-alpha-D-ribose 1-diphosphate + ATP [RHEA:18473]
Step 3 of 9: phosphoribosyl-AMP cyclohydrolase (EC 3.5.4.19); phosphoribosyl-ATP diphosphatase (EC 3.6.1.31). Genes: hisI (I8752_14685, A0A8J7LEJ5)
  1-(5-phospho-beta-D-ribosyl)-5'-AMP + H2O = 1-(5-phospho-beta-D-ribosyl)-5-[(5-phospho-beta-D-ribosylamino)methylideneamino]imidazole-4-carboxamide [RHEA:20049]
  1-(5-phospho-beta-D-ribosyl)-ATP + H2O = 1-(5-phospho-beta-D-ribosyl)-5'-AMP + diphosphate + H(+) [RHEA:22828]
Step 4 of 9: 1-(5-phosphoribosyl)-5-[(5-phosphoribosylamino)methylideneamino]imidazole-4-carboxamide isomerase (EC 5.3.1.16). Genes: hisA (I8752_04595, A0A8J7I4H3)
  1-(5-phospho-beta-D-ribosyl)-5-[(5-phospho-beta-D-ribosylamino)methylideneamino]imidazole-4-carboxamide = 5-[(5-phospho-1-deoxy-D-ribulos-1-ylimino)methylamino]-1-(5-phospho-beta-D-ribosyl)imidazole-4-carboxamide [RHEA:15469]
Step 5 of 9: imidazole glycerol-phosphate synthase (EC 4.3.2.10). Genes: hisF (I8752_19200, A0A8J7LGN7)
  5-[(5-phospho-1-deoxy-D-ribulos-1-ylimino)methylamino]-1-(5-phospho-beta-D-ribosyl)imidazole-4-carboxamide + L-glutamine = D-erythro-1-(imidazol-4-yl)glycerol 3-phosphate + 5-amino-1-(5-phospho-beta-D-ribosyl)imidazole-4-carboxamide + L-glutamate + H(+) [RHEA:24793]
Step 5 of 9: imidazole glycerol-phosphate synthase (EC 4.3.2.10); glutaminase (EC 3.5.1.2). Genes: hisH (I8752_00655, A0A8J7LD30)
  5-[(5-phospho-1-deoxy-D-ribulos-1-ylimino)methylamino]-1-(5-phospho-beta-D-ribosyl)imidazole-4-carboxamide + L-glutamine = D-erythro-1-(imidazol-4-yl)glycerol 3-phosphate + 5-amino-1-(5-phospho-beta-D-ribosyl)imidazole-4-carboxamide + L-glutamate + H(+) [RHEA:24793]
  L-glutamine + H2O = L-glutamate + NH4(+) [RHEA:15889]
Step 6 of 9: imidazoleglycerol-phosphate dehydratase (EC 4.2.1.19). Genes: hisB (I8752_07420, A0A8J7HYV6)
  D-erythro-1-(imidazol-4-yl)glycerol 3-phosphate = 3-(imidazol-4-yl)-2-oxopropyl phosphate + H2O [RHEA:11040]
Step 7 of 9: histidinol-phosphate transaminase (EC 2.6.1.9). Genes: hisC (I8752_13965, A0A8J7I3R8), hisC (I8752_35795, A0A8J7LIL5)
  L-histidinol phosphate + 2-oxoglutarate = 3-(imidazol-4-yl)-2-oxopropyl phosphate + L-glutamate [RHEA:23744]
Step 9 of 9: histidinol dehydrogenase (EC 1.1.1.23). Genes: hisD (I8752_06575, A0A8J7I166), hisD (I8752_36490, A0A8J7IME2)
  L-histidinol + 2 NAD(+) + H2O = L-histidine + 2 NADH + 3 H(+) [RHEA:20641]

Not placed at a step:
Other members. Genes: hisZ (I8752_01910, A0A8J7I479)
